Path2Models BMID000000142517: beta-Alanine metabolism
Organism: Gorilla gorilla gorilla
23 reactions and 29 genes.
The model assigns no subsystems; reactions are grouped by the KEGG pathway of their KEGG reaction, so a group may be only a fragment of its pathway. Arrows are two-way because the pipeline did not curate directions.

reaction | equation | compartment | EC | gene rule | PMID
5,6-Dihydrouracil:NADP+ oxidoreductase | H(+) + uracil + NADPH <-> NADP(+) + 5,6-dihydrouracil | intracellular | 1.3.1.1, 1.3.1.2 | DPYD or DPYD | -
5,6-Dihydrouracil amidohydrolase | H2O + 5,6-dihydrouracil <-> H(+) + N-carbamoyl-beta-alaninate | intracellular | 3.5.2.2 | DPYS | -
N-Carbamoyl-beta-alanine amidohydrolase | 2 H(+) + H2O + N-carbamoyl-beta-alaninate <-> CO(2) + beta-alanine zwitterion + NH4(+) | intracellular | 3.5.1.6 | UPB1 | -
Nalpha-(beta-alanyl)-L-histidine hydrolase | carnosine zwitterion + H2O <-> L-histidine zwitterion + beta-alanine zwitterion | intracellular | 3.4.13.18, 3.4.13.20, 3.4.13.3 | CNDP2 or CNDP1 | -
L-histidine:beta-alanine ligase (AMP-forming) | H(+) + diphosphate(3-) + AMP + carnosine zwitterion <-> L-histidine zwitterion + beta-alanine zwitterion + ATP | intracellular | 6.3.2.11 | CARNS1 | -
N(pai)-methyl-L-histidine:beta-alanine ligase (AMP-forming) | H(+) + diphosphate(3-) + AMP + anserine zwitterion <-> beta-alanine zwitterion + ATP + N(pros)-methyl-L-histidine | intracellular | 3.4.13.20, 6.3.2.11 | CARNS1 | -
beta-Alanyl-N(pai)-methyl-L-histidine hydrolase | H2O + anserine zwitterion <-> beta-alanine zwitterion + N(pros)-methyl-L-histidine | intracellular | 3.4.13.20, 3.4.13.5 | CNDP1 | -
beta-alanine:2-oxoglutarate aminotransferase | 3-oxopropanoate + L-glutamate <-> beta-alanine zwitterion + 2-oxoglutarate | intracellular | 2.6.1.19, 2.6.1.55 | ABAT | -
L-arginine:beta-alanine ligase (AMP-forming) | H(+) + diphosphate(3-) + AMP + beta-Alanyl-L-arginine <-> beta-alanine zwitterion + ATP + L-argininium(1+) | intracellular | 6.3.2.11 | CARNS1 | -
L-aspartate 1-carboxy-lyase (beta-alanine-forming) | H(+) + L-aspartate(1-) <-> CO(2) + beta-alanine zwitterion | intracellular | 4.1.1.11, 4.1.1.15 | GAD2 or GAD1 | -
3-aminopropanal:NAD+ oxidoreductase | H2O + 3-ammoniopropanal + NAD(+) <-> 2 H(+) + NADH(2-) + beta-alanine zwitterion | intracellular | 1.2.1.-, 1.2.1.19, 1.2.1.3, 1.2.1.5, 1.2.1.8 | ALDH3A2 or ALDH1B1 or ALDH7A1 or ALDH2 or ALDH9A1 or ALDH3A1 or ALDH1A3 or LOC101147407 | -
L-lysine:beta-alanine ligase (AMP-forming) | H(+) + diphosphate(3-) + AMP + beta-Alanyl-L-lysine <-> beta-alanine zwitterion + ATP + L-lysinium(1+) | intracellular | 6.3.2.11 | CARNS1 | -
L-Alanine:3-oxopropanoate aminotransferase | 3-oxopropanoate + L-alanine zwitterion <-> beta-alanine zwitterion + pyruvate | intracellular | 2.6.1.18 | ABAT | -
4-aminobutanal:NAD+ 1-oxidoreductase | H2O + 4-ammoniobutanal + NAD(+) <-> 2 H(+) + NADH(2-) + 4-aminobutanoate | intracellular | 1.2.1.-, 1.2.1.19, 1.2.1.3 | ALDH3A2 or ALDH1B1 or ALDH7A1 or ALDH2 or ALDH9A1 | -
3-Oxopropanoate:NAD+ oxidoreductase (decarboxylating, CoA-acetylating) | CoA + 3-oxopropanoate + NAD(+) <-> NADH(2-) + CO(2) + acetyl-CoA(4-) | intracellular | 1.2.1.-, 1.2.1.18, 1.2.1.27 | ALDH6A1 | -
malonyl-CoA carboxy-lyase (acetyl-CoA-forming) | H(+) + malonyl-CoA(5-) <-> CO(2) + acetyl-CoA(4-) | intracellular | 4.1.1.9 | MLYCD | -
3-Oxopropanoate:NADP+ oxidoreductase (decarboxylating, CoA-acetylating) | CO(2) + acetyl-CoA(4-) + NADPH <-> CoA + 3-oxopropanoate + NADP(+) | intracellular | 1.2.1.-, 1.2.1.18 | ALDH6A1 | -
5,6-Dihydrouracil:NAD+ oxidoreductase | H(+) + NADH(2-) + uracil <-> 5,6-dihydrouracil + NAD(+) | intracellular | 1.3.1.1 | DPYD or DPYD | -
primary-amine oxidase | H2O + propane-1,3-diamine + dioxygen <-> NH4(+) + hydrogen peroxide + 3-ammoniopropanal | intracellular | 1.4.3.21, 1.4.3.22, 1.4.3.6 | LOC101129658 or AOC2 | -
S-adenosylmethioninamine:spermidine 3-aminopropyltransferase | H(+) + 5'-S-methyl-5'-thioadenosine + spermine(4+) <-> spermidine(3+) + S-adenosylmethioninaminium | intracellular | 2.5.1.16, 2.5.1.22 | SMS or SRM or LOC101146844 | -
Propanoyl-CoA:(acceptor) 2,3-oxidoreductase | H(+) + propionyl-CoA(4-) + FAD <-> H(+) + FADH2 + acryloyl-CoA(4-) | intracellular | 1.3.8.7, 1.3.99.3 | ACADM | -
3-Hydroxypropionyl-CoA hydro-lyase | H2O + acryloyl-CoA(4-) <-> 3-hydroxypropanoyl-CoA(4-) | intracellular | 4.2.1.116, 4.2.1.17 | EHHADH or HADHA or ECHS1 | -
R03158 | H(+) + CoA + 3-hydroxypropanoate <-> 3-hydroxypropanoyl-CoA(4-) + H2O | intracellular | 3.1.2.4 | HIBCH | -

Genes: DPYD, DPYS, UPB1, SMS, SRM, LOC101146844, ALDH3A2, ALDH1B1, ALDH7A1, ALDH2, ALDH9A1, CNDP2, CNDP1, CARNS1, ACADM, EHHADH, HADHA, ECHS1, HIBCH, MLYCD, ALDH6A1, ABAT, GAD2, GAD1, LOC101129658, AOC2, ALDH3A1, ALDH1A3, LOC101147407